Herpes simplex virus 1 infection - Oryzias melastigma (Indian medaka)
KEGG pathway oml05168
Organism: Oryzias melastigma (Indian medaka) (Eukaryotes > Animals > Fishes > other Teleostei)
Projected from a reference pathway through KEGG orthologs, so not all of it need apply to this organism.
Class: Human Diseases > Infectious disease: viral

Herpes simplex virus 1(HSV-1) is a common human pathogen, which initially infects orofacial mucosal surfaces. The virus replicates in epithelial cells at these sites, causing clinically overt disease characterized by vesicular lesions. HSV-1 then penetrates to the nervous system and establishes latency in sensory neurons. Throughout the lifetime of the host, HSV-1 may reactivate from its latent state and reinitiate a lytic infection cycle. HSV-1 has developed various mechanisms to escape its host innate immune responses and increased its capacity to replicate and to persist. ICP34.5, ICP0, ICP27, Us11 and Vhs (UL41) are the proteins involved in viral interference.

[Interactions and regulation (reference wiring, genes placed by orthology)]
  Key: -> activation, -| inhibition, => induced expression, =| repressed expression, --- binding, -+- dissociation, ..> indirect effect, -/- lost interaction, ... state change.
  tnfb -> 112140016 [TNFRSF14] group (112140016 [TNFRSF14], 112141326 [TNFRSF14], 112141327 [TNFRSF14], 112141917 [TNFRSF14])
  112140016 [TNFRSF14] group -> traf2b group (traf2b, traf5, 112163300 [TRAF2], 112137707 [TRAF2])
  traf2b group ..> chuk group (chuk, ikbkb, ikbkg, 112162018 [IKBKA]) (phosphorylation)
  chuk group -> nfkbiab/112158034 [NFKBIA] (phosphorylation)
  tnfsf14b/tnfsf14a -> 112140016 [TNFRSF14] group
  the complex of itga5/112145770 [ITGA5] + 112154448 [ITGB3]/112146702 [ITGB3] -> src/112144970 [SRC]
  src/112144970 [SRC] -> syk/112140450 [SYK]
  syk/112140450 [SYK] -> card9
  card9 -> irf3
  tlr18/112155905 [TLR2]/112156495 [TLR2] -> myd88
  myd88 -> the complex of irak4/112142118 [IRAK4] + irak1 + traf6
  the complex of irak4/112142118 [IRAK4] + irak1 + traf6 -> chuk/112162018 [IKBKA]; the complex of tab1/tab2 + map3k7/112154196 [MAP3K7]
  the complex of tab1/tab2 + map3k7/112154196 [MAP3K7] -> chuk group
  chuk/112162018 [IKBKA] -> irf7
  irf7 => 112153944 [IFNA]/112154525 [IFNA]/112154638 [IFNA]
  nfkb1/rela => birc2; nfkb1; rela
  112137453 [C3] group (112137453 [C3], 112137454 [C3], 112137455 [C3], 112137456 [C3]) --- c5; 112141881 [CFP]
  tlr3 -> ticam1
  ticam1 -> the complex of irak4/112142118 [IRAK4] + irak1 + traf6
  nfkb1/rela => 112148302 [IL1B]; 112137441 [IL6]; tnfa/112139461 [TNF]; il12a group (il12a, il12b2, il12bb, il12ba, 112139606 [IL12A])
  ifih1 -> mavs
  mavs -> the complex of irak4/112142118 [IRAK4] + irak1 + traf6; traf3
  traf3 -> the complex of ikbke + tbk1
  the complex of ikbke + tbk1 -> irf3/irf7 (phosphorylation)
  irf3/irf7 => 112153944 [IFNA]/112154525 [IFNA]/112154638 [IFNA]
  cgasa -> Cyclic GMP-AMP
  Cyclic GMP-AMP -> sting1
  sting1 --- tbk1
  tbk1 -> irf3/irf7
  eif2ak1/eif2ak3/eif2ak4 -> eif2s1b (phosphorylation)
  ppp1cb group (ppp1cb, ppp1cab, ppp1caa, 112148595 [PPP1C], 112156029 [PPP1C]) -| eif2s1b (dephosphorylation)
  112153944 [IFNA]/112154525 [IFNA]/112154638 [IFNA] -> 112155356 [IFNAR2]/112155567 [IFNAR2]
  112155356 [IFNAR2]/112155567 [IFNAR2] --- jak1/tyk2
  jak1/tyk2 -> stat1a/stat2/112154777 [STAT1] (phosphorylation)
  stat1a/stat2/112154777 [STAT1] => eif2ak1/eif2ak3/eif2ak4
  ifngr1l/112156998 [IFNGR1] --- jak1/jak2b/jak2a
  jak1/jak2b/jak2a -> stat1a/112154777 [STAT1] (phosphorylation)
  stat1a/112154777 [STAT1] => eif2ak1/eif2ak3/eif2ak4
  socs3b/socs3a -| jak1/tyk2
  irf9 --- stat1a/stat2/112154777 [STAT1]
  the complex of tap1/tap2t/tap2a + tapbp.1 --- the complex of pdia8/pdia3 + calr3b/calr/112136810 [CALR]
  the complex of pdia8/pdia3 + calr3b/calr/112136810 [CALR] --- 112139742 [MHC1] group (112139742 [MHC1], 112140061 [MHC1], 112140148 [MHC1], 112140149 [MHC1], 112140150 [MHC1], 112161787 [MHC1], 112161849 [MHC1], 112161855 [MHC1], 112161861 [MHC1], 112161877 [MHC1], 112161885 [MHC1], 112161890 [MHC1], 112162437 [MHC1], 112162561 [MHC1], 112162562 [MHC1], 112162565 [MHC1], 112162566 [MHC1], 112162569 [MHC1], 112143896 [MHC1], 118597892 [MHC1], 112138316 [MHC1], 112162438 [MHC1], 112162568 [MHC1], 112162571 [MHC1], 112138328 [MHC1], 112161846 [MHC1], 112162570 [MHC1], 112144752 [MHC1], 112144753 [MHC1], 112144757 [MHC1], 112138608 [MHC1], 112138609 [MHC1], 112138610 [MHC1], 112139674 [MHC1])
  112139742 [MHC1] group --- b2m/112140045 [B2M]
  cd74a --- 118598334 [MHC2] group (118598334 [MHC2], 112144589 [MHC2], 118599785 [MHC2], 112145229 [MHC2], 112145295 [MHC2], 112139695 [MHC2])
  srpk1a/srpk1b -> srsf1b group (srsf1b, srsf1a, srsf2a, srsf2b, srsf3b, srsf3a, srsf5b, srsf5a, srsf4, srsf7a, srsf9, 112159034 [SRSF4_5_6]) (phosphorylation)
  srsf1b group -/- nxf1a
  pik3cb group (pik3cb, pik3cd, pik3r1, pik3r3b, 112147412 [PIK3CA_B_D], 112150459 [PIK3CA_B_D], 112147562 [PIK3R1_2_3], 112150308 [PIK3R1_2_3], 112138447 [PIK3R1_2_3]) -> Phosphatidylinositol-3,4,5-trisphosphate
  Phosphatidylinositol-3,4,5-trisphosphate -> akt1 group (akt1, akt3a, akt2, akt3b, 112140005 [AKT])
  akt1 group -| the complex of tsc1b/tsc1a/112137715 [TSC1] + tsc2
  the complex of tsc1b/tsc1a/112137715 [TSC1] + tsc2 -| rheb/rhebl1/112141897 [RHEB]
  rheb/rhebl1/112141897 [RHEB] -> mtor
  mtor -| 112148907 [EIF4EBP1]/112163161 [EIF4EBP1]
  cd40lg/112150637 [TNFSF6] -> fas
  fas -> fadd
  fadd -> casp8/112147426 [CASP8]
  casp8/112147426 [CASP8] -> casp3a/112153020 [CASP3]
  tnfa/112139461 [TNF] -> tnfrsf1a
  tnfrsf1a -> tradd (indirect effect)
  tradd -> fadd
  112158138 [BAX]/112145947 [BAX] -> 112154732 [CYC]/112138721 [CYC]
  112154732 [CYC]/112138721 [CYC] -> casp9
  casp9 -> casp3a/112153020 [CASP3]
  badb -| bcl2b; bcl2l1/112144934 [BCL2L1]
  apaf1 -> casp9

[Genes]
  tnfb (112136647): tumor necrosis factor b (TNF superfamily, member 2) [K05468]
  tnfsf14b (112137479): tumor necrosis factor ligand superfamily member 14 isoform X1 [K05477]
  tnfsf14a (112146585): tumor necrosis factor ligand superfamily member 14 [K05477]
  112140016: tumor necrosis factor receptor superfamily member 14 [K05152]
  112141326: tumor necrosis factor receptor superfamily member 14 [K05152]
  112141327: tumor necrosis factor receptor superfamily member 14 isoform X1 [K05152]
  112141917: tumor necrosis factor receptor superfamily member 14-like [K05152]
  traf2b (112162880): TNF receptor-associated factor 2 [K03173; EC 2.3.2.27]
  112163300: TNF receptor-associated factor 2 [K03173; EC 2.3.2.27]
  112137707: TNF receptor-associated factor 2 isoform X1 [K03173; EC 2.3.2.27]
  traf5 (112157264): TNF receptor-associated factor 5 isoform X1 [K09849]
  ikbkb (112148770): inhibitor of nuclear factor kappa-B kinase subunit beta [K07209; EC 2.7.11.10]
  chuk (112154264): inhibitor of nuclear factor kappa-B kinase subunit alpha [K04467; EC 2.7.11.10]
  112162018: inhibitor of nuclear factor kappa-B kinase subunit alpha [K04467; EC 2.7.11.10]
  ikbkg (112158682): NF-kappa-B essential modulator isoform X1 [K07210]
  nfkbiab (112149154): nuclear factor of kappa light polypeptide gene enhancer in B-cells inhibitor, alpha b isoform X1 [K04734]
  112158034: NF-kappa-B inhibitor alpha [K04734]
  nfkb1 (112137892): nuclear factor NF-kappa-B p105 subunit [K02580]
  rela (112155860): transcription factor p65 [K04735]
  birc2 (112142434): baculoviral IAP repeat-containing protein 2 [K16060]
  nectin1a (112140806): nectin cell adhesion molecule 1a isoform X1 [K06081]
  112154736: nectin-4 [K06081]
  112154737: nectin-1 [K06081]
  nectin1b (112149119): nectin cell adhesion molecule 1b isoform X1 [K06081]
  112155298: poliovirus receptor [K06081]
  112155326: nectin-1 [K06081]
  112142143: nectin-2-like [K06531]
  si:ch73-22o12.1 (112143668): nectin-2 [K06531]
  ptpn11a (112162955): tyrosine-protein phosphatase non-receptor type 11 [K07293; EC 3.1.3.48]
  ptpn11b (112159720): tyrosine-protein phosphatase non-receptor type 11b isoform X1 [K07293; EC 3.1.3.48]
  112145770: integrin alpha-5 [K06484]
  itga5 (112158870): integrin alpha-5 isoform X2 [K06484]
  112154448: integrin beta-3 [K06493]
  112146702: integrin beta-3 [K06493]
  112144970: proto-oncogene tyrosine-protein kinase Src isoform X1 [K05704; EC 2.7.10.2]
  src (112158705): proto-oncogene tyrosine-protein kinase Src isoform X1 [K05704; EC 2.7.10.2]
  112140450: tyrosine-protein kinase SYK [K05855; EC 2.7.10.2]
  syk (112139199): tyrosine-protein kinase SYK [K05855; EC 2.7.10.2]
  card9 (112148878): caspase recruitment domain-containing protein 9 isoform X1 [K12794]
  irf3 (112154159): interferon regulatory factor 3 [K05411]
  tp53 (112156259): cellular tumor antigen p53 isoform X2 [K04451]
  112137453: complement C3 isoform X1 [K03990]
  112137454: complement C3 [K03990]
  112137455: complement C3 [K03990]
  112137456: complement C3 isoform X1 [K03990]
  c5 (112136338): complement C5 [K03994]
  112141881: properdin [K15412]
  112155905: toll-like receptor 2 isoform X2 [K10159]
  112156495: toll-like receptor 2 [K10159]
  tlr18 (112136553): toll-like receptor 18 isoform X2 [K10159]
  myd88 (112151085): myeloid differentiation primary response protein MyD88 isoform X1 [K04729]
  irf7 (112152165): interferon regulatory factor 7 [K09447]
  tlr3 (112137631): toll-like receptor 3 isoform X2 [K05401]
  ticam1 (112147833): TIR domain-containing adapter molecule 1 [K05842]
  112142118: interleukin-1 receptor-associated kinase 4 [K04733; EC 2.7.11.1]
  irak4 (112152049): interleukin-1 receptor-associated kinase 4 isoform X1 [K04733; EC 2.7.11.1]
  irak1 (112159797): interleukin-1 receptor-associated kinase 1 isoform X1 [K04730; EC 2.7.11.1]
  traf6 (112161172): TNF receptor-associated factor 6 [K03175; EC 2.3.2.27]
  112154196: mitogen-activated protein kinase kinase kinase 7 [K04427; EC 2.7.11.25]
  map3k7 (112158233): mitogen-activated protein kinase kinase kinase 7 isoform X2 [K04427; EC 2.7.11.25]
  tab1 (112137107): TGF-beta-activated kinase 1 and MAP3K7-binding protein 1 isoform X1 [K04403]
  tab2 (112158259): TGF-beta-activated kinase 1 and MAP3K7-binding protein 2 [K04404]
  112148302: interleukin-1 beta [K04519]
  112137441: interleukin-6-like [K05405]
  tnfa (112161658): tumor necrosis factor a (TNF superfamily, member 2) [K03156]
  112139461: tumor necrosis factor-like [K03156]
  il12a (112149667): interleukin-12 subunit alpha [K05406]
  112139606: interleukin-12 subunit alpha [K05406]
  il12b2 (112148544): interleukin-12 subunit beta isoform X1 [K05425]
  il12bb (112142961): interleukin-12 subunit beta [K05425]
  il12ba (112153451): interleukin 12Ba [K05425]
  ifih1 (112154928): interferon-induced helicase C domain-containing protein 1 isoform X1 [K12647; EC 5.6.2.6]
  mavs (112143451): mitochondrial antiviral-signaling protein [K12648]
  traf3 (112141746): TNF receptor-associated factor 3 [K03174]
  ikbke (112145751): inhibitor of nuclear factor kappa-B kinase subunit epsilon [K07211; EC 2.7.11.10]
  tbk1 (112157575): serine/threonine-protein kinase TBK1 [K05410; EC 2.7.11.10]
  112153944: interferon omega-2 isoform X1 [K05414]
  112154525: interferon a3-like [K05414]
  112154638: interferon a3-like [K05414]
  cgasa (112162124): cyclic GMP-AMP synthase [K17834; EC 2.7.7.86]
  sting1 (112153054): stimulator of interferon genes protein [K12654]
  ppp1cb (112147529): serine/threonine-protein phosphatase PP1-beta catalytic subunit [K06269; EC 3.1.3.16]
  ppp1cab (112154198): protein phosphatase 1, catalytic subunit, alpha isozyme b [K06269; EC 3.1.3.16]
  112148595: serine/threonine-protein phosphatase PP1-gamma catalytic subunit A [K06269; EC 3.1.3.16]
  112156029: serine/threonine-protein phosphatase PP1-beta catalytic subunit [K06269; EC 3.1.3.16]
  ppp1caa (112146006): protein phosphatase 1, catalytic subunit, alpha isozyme a [K06269; EC 3.1.3.16]
  eif2ak1 (112153856): eukaryotic translation initiation factor 2-alpha kinase 1 isoform X1 [K16194; EC 2.7.11.1]
  eif2ak3 (112145634): eukaryotic translation initiation factor 2-alpha kinase 3 [K08860; EC 2.7.11.1]
  eif2ak4 (112144857): eIF-2-alpha kinase GCN2 [K16196; EC 2.7.11.1]
  eif2s1b (112157673): eukaryotic translation initiation factor 2 subunit 1b [K03237]
  eif2b1 (112162950): translation initiation factor eIF-2B subunit alpha [K03239]
  eif2b2 (112158527): translation initiation factor eIF-2B subunit beta [K03754]
  eif2b3 (112147791): translation initiation factor eIF-2B subunit gamma [K03241]
  eif2b4 (112158313): translation initiation factor eIF-2B subunit delta [K03680]
  eif2b5 (112147505): translation initiation factor eIF-2B subunit epsilon [K03240]
  hcfc1a (112145112): host cell factor 1a [K14966]
  hcfc2 (112160227): host cell factor 2 [K27390]
  pou2f1b (112154842): POU domain, class 2, transcription factor 1b isoform X1 [K09364]
  pou2f2b (112143646): POU domain, class 2, transcription factor 2 isoform X1 [K09364]
  pou2f2a (112137261): POU domain, class 2, transcription factor 2 [K09364]
  pou2f3 (112139332): POU domain, class 2, transcription factor 3 [K09364]
  112155356: interferon alpha/beta receptor 2 [K05131]
  112155567: uncharacterized protein LOC112155567 isoform X1 [K05131]
  socs3b (112154540): suppressor of cytokine signaling 3b [K04696]
  socs3a (112145844): suppressor of cytokine signaling 3a [K04696]
  jak1 (112150103): tyrosine-protein kinase JAK1 [K11217; EC 2.7.10.2]
  tyk2 (112146551): non-receptor tyrosine-protein kinase TYK2 isoform X1 [K11219; EC 2.7.10.2]
  112154777: signal transducer and activator of transcription 1-alpha/beta [K11220]
  stat1a (112156680): signal transducer and activator of transcription 1a isoform X1 [K11220]
  stat2 (112144620): signal transducer and activator of transcription 2 [K11221]
  irf9 (112151369): interferon regulatory factor 9 [K04693]
  112139787: oocyte zinc finger protein XlCOF6-like [K09228]
  112139788: oocyte zinc finger protein XlCOF6 [K09228]
  112139789: zinc finger protein 436 [K09228]
  112139857: gastrula zinc finger protein XlCGF8.2DB-like [K09228]
  112139899: zinc finger and SCAN domain-containing protein 2 [K09228]
  112139900: gastrula zinc finger protein XlCGF57.1 [K09228]
  112139903: zinc finger and SCAN domain-containing protein 2 [K09228]
  112140040: zinc finger and SCAN domain-containing protein 2 [K09228]
  112140068: gastrula zinc finger protein XlCGF8.2DB-like [K09228]
  112140214: gastrula zinc finger protein XlCGF57.1 [K09228]
  112140321: oocyte zinc finger protein XlCOF6-like [K09228]
  112140322: gastrula zinc finger protein XlCGF8.2DB-like [K09228]
  112140377: zinc finger protein 37-like [K09228]
  112140462: gastrula zinc finger protein XlCGF57.1 [K09228]
  112140463: gastrula zinc finger protein XlCGF52.1-like [K09228]
  112140464: gastrula zinc finger protein XlCGF17.1-like [K09228]
  112140465: oocyte zinc finger protein XlCOF19 [K09228]
  im:7147486 (112140523): zinc finger protein 616 [K09228]
  si:dkeyp-84f3.5 (112140526): zinc finger protein 91 [K09228]
  112140605: oocyte zinc finger protein XlCOF6 isoform X1 [K09228]
  112140608: gastrula zinc finger protein XlCGF26.1 [K09228]
  112140663: oocyte zinc finger protein XlCOF8.4-like [K09228]
  112140693: gastrula zinc finger protein XlCGF57.1-like [K09228]
  112140825: gastrula zinc finger protein XlCGF57.1-like [K09228]
  112140826: gastrula zinc finger protein XlCGF57.1-like isoform X1 [K09228]
  112140913: gastrula zinc finger protein XlCGF57.1-like isoform X2 [K09228]
  112140914: oocyte zinc finger protein XlCOF6-like [K09228]
  112140916: gastrula zinc finger protein XlCGF57.1-like [K09228]
  112147644: zinc finger protein 16 [K09228]
  112154392: zinc finger protein 37 [K09228]
  118597845: zinc finger protein 436-like [K09228]
  112141209: uncharacterized protein LOC112141209 [K09228]
  112141210: zinc finger protein 578 [K09228]
  112148161: gastrula zinc finger protein XlCGF8.2DB-like [K09228]
  112148224: gastrula zinc finger protein XlCGF57.1 [K09228]
  112154488: zinc finger protein 99 [K09228]
  112141710: zinc finger protein 883-like [K09228]
  112141711: gastrula zinc finger protein XlCGF57.1-like [K09228]
  112141712: gastrula zinc finger protein XlCGF57.1-like [K09228]
  112141713: gastrula zinc finger protein XlCGF57.1-like [K09228]
  112141714: zinc finger protein 568-like [K09228]
  112141716: gastrula zinc finger protein XlCGF57.1-like [K09228]
  112141718: gastrula zinc finger protein XlCGF8.2DB-like [K09228]
  112141727: zinc finger protein 184-like [K09228]
  112141883: gastrula zinc finger protein XlCGF57.1-like isoform X2 [K09228]
  112141884: gastrula zinc finger protein XlCGF8.2DB-like [K09228]
  112142182: gastrula zinc finger protein XlCGF57.1-like [K09228]
  112142184: gastrula zinc finger protein XlCGF57.1-like [K09228]
  112142186: gastrula zinc finger protein XlCGF7.1-like [K09228]
  112142236: gastrula zinc finger protein XlCGF57.1 [K09228]
  112142239: gastrula zinc finger protein XlCGF28.1-like isoform X2 [K09228]
  112142241: zinc finger protein 37-like [K09228]
  112148782: gastrula zinc finger protein XlCGF57.1 [K09228]
  112162391: gastrula zinc finger protein XlCGF57.1 [K09228]
  112142705: gastrula zinc finger protein XlCGF17.1-like [K09228]
  112155788: zinc finger protein ZFMSA12A [K09228]
  112155790: oocyte zinc finger protein XlCOF6-like [K09228]
  112155803: zinc finger protein 501-like [K09228]
  112162584: gastrula zinc finger protein XlCGF57.1 [K09228]
  112162693: zinc finger protein 239 [K09228]
  112149725: zinc finger protein 345 [K09228]
  112143659: oocyte zinc finger protein XlCOF6 isoform X1 [K09228]
  112156761: gastrula zinc finger protein XlCGF57.1 [K09228]
  112156766: oocyte zinc finger protein XlCOF22 isoform X1 [K09228]
  112156768: zinc finger protein 184 [K09228]
  112156769: zinc finger protein 436 isoform X1 [K09228]
  112156780: zinc finger protein 568 isoform X1 [K09228]
  112156789: zinc finger protein OZF isoform X1 [K09228]
  112156790: gastrula zinc finger protein XlCGF57.1 [K09228]
  112156796: zinc finger protein 391-like [K09228]
  112156799: zinc finger protein 664 [K09228]
  112156800: oocyte zinc finger protein XlCOF22 [K09228]
  112156807: gastrula zinc finger protein XlCGF17.1 [K09228]
  112156812: zinc finger protein 37 [K09228]
  112156816: gastrula zinc finger protein XlCGF17.1-like [K09228]
  112156819: zinc finger protein 84 [K09228]
  112144263: zinc finger protein 2 homolog isoform X1 [K09228]
  118597860: zinc finger protein 26-like isoform X1 [K09228]
  112144271: zinc finger protein 345 [K09228]
  112144273: oocyte zinc finger protein XlCOF6 [K09228]
  112150675: zinc finger protein 239 isoform X1 [K09228]
  118598267: zinc finger protein 77-like [K09228]
  112141725: gastrula zinc finger protein XlCGF17.1-like [K09228]
  112138303: gastrula zinc finger protein XlCGF57.1 [K09228]
  112139790: zinc finger protein 239 [K09228]
  112141211: zinc finger protein 436 [K09228]
  112139855: gastrula zinc finger protein XlCGF57.1-like [K09228]
  112139854: gastrula zinc finger protein XlCGF57.1-like [K09228]
  112140067: gastrula zinc finger protein XlCGF57.1-like [K09228]
  112141891: gastrula zinc finger protein xLCGF3.1-like [K09228]
  118598517: zinc finger protein 37-like [K09228]
  118598818: zinc finger protein 2 homolog [K09228]
  118598926: gastrula zinc finger protein XlCGF57.1-like [K09228]
  112158675: gastrula zinc finger protein XlCGF52.1-like [K09228]
  112136152: zinc finger protein 135 [K09228]
  112136377: zinc finger protein 501 [K09228]
  112144288: zinc finger protein 391 [K09228]
  112144290: oocyte zinc finger protein XlCOF6 isoform X1 [K09228]
  112144300: gastrula zinc finger protein XlCGF57.1 [K09228]
  112144306: zinc finger protein 2 [K09228]
  112144326: gastrula zinc finger protein XlCGF57.1 [K09228]
  112144327: oocyte zinc finger protein XlCOF6.1 [K09228]
  112144336: zinc finger protein 2 [K09228]
  112144348: gastrula zinc finger protein XlCGF8.2DB [K09228]
  118599482: oocyte zinc finger protein XlCOF6-like [K09228]
  112149411: oocyte zinc finger protein XlCOF6 isoform X1 [K09228]
  112156775: zinc finger protein 184 [K09228]
  112136605: zinc finger protein 436 [K09228]
  112145042: zinc finger protein 436 [K09228]
  112145046: zinc finger protein OZF-like [K09228]
  112145048: gastrula zinc finger protein XlCGF28.1 isoform X1 [K09228]
  112145051: gastrula zinc finger protein XlCGF8.2DB-like [K09228]
  112145052: gastrula zinc finger protein XlCGF17.1 [K09228]
  112157959: gastrula zinc finger protein XlCGF57.1-like [K09228]
  112157960: gastrula zinc finger protein XlCGF57.1 [K09228]
  112157962: gastrula zinc finger protein XlCGF8.2DB [K09228]
  118599702: oocyte zinc finger protein XlCOF6-like [K09228]
  118599918: zinc finger protein with KRAB and SCAN domains 1-like [K09228]
  112155784: zinc finger protein 595 [K09228]
  118600040: zinc finger protein 2-like isoform X1 [K09228]
  112137119: zinc finger protein 436 [K09228]
  112152024: zinc finger protein OZF [K09228]
  112158672: zinc finger protein 391 [K09228]
  112158673: oocyte zinc finger protein XlCOF6-like [K09228]
  112158674: gastrula zinc finger protein XlCGF57.1 [K09228]
  112137432: gastrula zinc finger protein XlCGF57.1-like [K09228]
  112137434: zinc finger protein OZF-like [K09228]
  112137573: zinc finger protein 585A [K09228]
  112137726: zinc finger protein OZF isoform X1 [K09228]
  112137730: gastrula zinc finger protein XlCGF52.1-like [K09228]
  112152232: gastrula zinc finger protein XlCGF71.1 [K09228]
  112158969: zinc finger protein 436 isoform X1 [K09228]
  112138150: zinc finger protein 260-like isoform X1 [K09228]
  112138192: oocyte zinc finger protein XlCOF6-like [K09228]
  112138234: gastrula zinc finger protein XlCGF57.1-like [K09228]
  112138253: gastrula zinc finger protein XlCGF57.1 isoform X2 [K09228]
  112138255: zinc finger protein 391 [K09228]
  112138256: gastrula zinc finger protein XlCGF57.1-like [K09228]
  112138302: gastrula zinc finger protein XlCGF57.1 [K09228]
  112138305: gastrula zinc finger protein XlCGF49.1-like [K09228]
  112138333: zinc finger protein 260 isoform X2 [K09228]
  112138449: gastrula zinc finger protein XlCGF57.1-like [K09228]
  112138466: zinc finger protein 436 [K09228]
  112138467: gastrula zinc finger protein XlCGF57.1-like [K09228]
  112138468: gastrula zinc finger protein XlCGF57.1-like [K09228]
  112138470: zinc finger protein 568-like [K09228]
  112138725: zinc finger protein 583-like [K09228]
  112138727: gastrula zinc finger protein XlCGF57.1-like [K09228]
  112138729: gastrula zinc finger protein XlCGF57.1-like [K09228]
  112138731: gastrula zinc finger protein XlCGF8.2DB-like [K09228]
  112138752: gastrula zinc finger protein XlCGF57.1-like [K09228]
  112138783: oocyte zinc finger protein XlCOF6-like [K09228]
  112153220: zinc finger protein 11 [K09228]
  112159945: zinc finger protein 184 [K09228]
  112139065: zinc finger protein 436 [K09228]
  112139167: gastrula zinc finger protein XlCGF57.1-like [K09228]
  112139263: zinc finger protein 2 homolog [K09228]
  112139560: gastrula zinc finger protein XlCGF57.1-like [K09228]
  112139588: gastrula zinc finger protein XlCGF28.1 [K09228]
  112160372: zinc finger protein 501 [K09228]
  ifngr1l (112162119): interferon gamma receptor 1-like [K05132]
  112156998: interferon gamma receptor 1-like [K05132]
  jak2b (112148412): tyrosine-protein kinase JAK2 [K04447; EC 2.7.10.2]
  jak2a (112163270): tyrosine-protein kinase JAK2a [K04447; EC 2.7.10.2]
  daxx (112144754): death domain-associated protein 6 [K02308]
  tap1 (112136733): antigen peptide transporter 1 [K05653; EC 7.4.2.14]
  tap2t (112154648): antigen peptide transporter 2 [K05654; EC 7.4.2.14]
  tap2a (112159448): antigen peptide transporter 2a isoform X2 [K05654; EC 7.4.2.14]
  tapbp.1 (112144755): TAP binding protein (tapasin), tandem duplicate 1 [K08058]
  pdia8 (112162485): protein disulfide isomerase family A, member 8 [K08056; EC 5.3.4.1]
  pdia3 (112151949): protein disulfide-isomerase A3 [K08056; EC 5.3.4.1]
  calr3b (112147713): calreticulin 3b [K08057]
  calr (112150092): calreticulin [K08057]
  112136810: calreticulin [K08057]
  112139742: BOLA class I histocompatibility antigen, alpha chain BL3-7-like [K06751]
  112140061: BOLA class I histocompatibility antigen, alpha chain BL3-7 [K06751]
  112140148: major histocompatibility complex class I-related gene protein [K06751]
  112140149: major histocompatibility complex class I-related gene protein [K06751]
  112140150: major histocompatibility complex class I-related gene protein isoform X1 [K06751]
  112161787: major histocompatibility complex class I-related gene protein isoform X1 [K06751]
  112161849: zinc-alpha-2-glycoprotein-like isoform X2 [K06751]
  112161855: major histocompatibility complex class I-related gene protein isoform X2 [K06751]
  112161861: major histocompatibility complex class I-related gene protein [K06751]
  112161877: major histocompatibility complex class I-related gene protein-like [K06751]
  112161885: major histocompatibility complex class I-related gene protein [K06751]
  112161890: major histocompatibility complex class I-related gene protein [K06751]
  112162437: H-2 class I histocompatibility antigen, L-D alpha chain isoform X1 [K06751]
  112162561: H-2 class I histocompatibility antigen, alpha chain [K06751]
  112162562: H-2 class I histocompatibility antigen, alpha chain isoform X1 [K06751]
  112162565: class I histocompatibility antigen, F10 alpha chain isoform X1 [K06751]
  112162566: class I histocompatibility antigen, F10 alpha chain [K06751]
  112162569: H-2 class I histocompatibility antigen, Q7 alpha chain [K06751]
  112143896: class I histocompatibility antigen, F10 alpha chain [K06751]
  118597892: major histocompatibility complex class I-related gene protein-like [K06751]
  112138316: major histocompatibility complex class I-related gene protein-like [K06751]
  112162438: class I histocompatibility antigen, F10 alpha chain isoform X1 [K06751]
  112162568: H-2 class I histocompatibility antigen, L-D alpha chain-like [K06751]
  112162571: H-2 class I histocompatibility antigen, alpha chain-like isoform X1 [K06751]
  112138328: major histocompatibility complex class I-related gene protein-like [K06751]
  112161846: major histocompatibility complex class I-related gene protein isoform X1 [K06751]
  112162570: HLA class I histocompatibility antigen, B alpha chain [K06751]
  112144752: major histocompatibility complex class I-related gene protein [K06751]
  112144753: major histocompatibility complex class I-related gene protein [K06751]
  112144757: BOLA class I histocompatibility antigen, alpha chain BL3-7 [K06751]
  112138608: class I histocompatibility antigen, F10 alpha chain [K06751]
  112138609: H-2 class I histocompatibility antigen, alpha chain [K06751]
  112138610: H-2 class I histocompatibility antigen, Q10 alpha chain-like isoform X2 [K06751]
  112139674: uncharacterized protein LOC112139674 [K06751]
  b2m (112140043): beta-2-microglobulin [K08055]
  112140045: beta-2-microglobulin [K08055]
  118598334: HLA class II histocompatibility antigen, DR alpha chain-like [K06752]
  112144589: rano class II histocompatibility antigen, A beta chain [K06752]
  118599785: RLA class II histocompatibility antigen, DP alpha-1 chain-like [K06752]
  112145229: RLA class II histocompatibility antigen, DP alpha-1 chain [K06752]
  112145295: boLa class II histocompatibility antigen, DQB*0101 beta chain [K06752]
  112139695: H-2 class II histocompatibility antigen, E-S beta chain [K06752]
  cd74a (112153807): CD74 molecule, major histocompatibility complex, class II invariant chain a [K06505]
  112147412: phosphatidylinositol 4,5-bisphosphate 3-kinase catalytic subunit alpha isoform [K00922; EC 2.7.1.153]
  112150459: phosphatidylinositol 4,5-bisphosphate 3-kinase catalytic subunit alpha isoform [K00922; EC 2.7.1.153]
  pik3cb (112136442): phosphatidylinositol 4,5-bisphosphate 3-kinase catalytic subunit beta isoform [K00922; EC 2.7.1.153]
  pik3cd (112159170): phosphatidylinositol 4,5-bisphosphate 3-kinase catalytic subunit delta isoform isoform X3 [K00922; EC 2.7.1.153]
  112147562: phosphatidylinositol 3-kinase regulatory subunit gamma [K02649]
  pik3r1 (112163049): phosphatidylinositol 3-kinase regulatory subunit alpha [K02649]
  pik3r3b (112150193): phosphoinositide-3-kinase, regulatory subunit 3b (gamma) isoform X1 [K02649]
  112150308: phosphatidylinositol 3-kinase regulatory subunit gamma isoform X1 [K02649]
  112138447: phosphatidylinositol 3-kinase regulatory subunit alpha [K02649]
  112140005: RAC-beta serine/threonine-protein kinase [K04456; EC 2.7.11.1]
  akt1 (112154973): RAC-alpha serine/threonine-protein kinase [K04456; EC 2.7.11.1]
  akt3a (112161991): RAC-gamma serine/threonine-protein kinase isoform X1 [K04456; EC 2.7.11.1]
  akt2 (112149157): RAC-beta serine/threonine-protein kinase [K04456; EC 2.7.11.1]
  akt3b (112157322): RAC-gamma serine/threonine-protein kinase [K04456; EC 2.7.11.1]
  tsc1b (112140338): TSC complex subunit 1b [K07206]
  tsc1a (112148929): hamartin [K07206]
  112137715: hamartin isoform X1 [K07206]
  tsc2 (112137256): tuberin isoform X1 [K07207]
  112141897: GTP-binding protein Rheb [K07208]
  rheb (112151125): GTP-binding protein Rheb [K07208]
  rhebl1 (112144822): ras homolog, mTORC1 binding like 1 isoform X1 [K07208]
  mtor (112158714): serine/threonine-protein kinase mTOR isoform X1 [K07203; EC 2.7.11.1]
  112148907: eukaryotic translation initiation factor 4E-binding protein 1 [K07205]
  112163161: eukaryotic translation initiation factor 4E-binding protein 1 [K07205]
  srpk1a (112158854): SRSF protein kinase 1a isoform X1 [K15409; EC 2.7.11.1]
  srpk1b (112139316): SRSF protein kinase 1b isoform X1 [K15409; EC 2.7.11.1]
  srsf1b (112140724): serine/arginine-rich splicing factor 1B [K12890]
  srsf1a (112149378): serine/arginine-rich splicing factor 1A [K12890]
  srsf2a (112154460): serine and arginine rich splicing factor 2a isoform X1 [K12891]
  srsf2b (112146836): serine/arginine-rich splicing factor 2b [K12891]
  srsf3b (112144586): serine/arginine-rich splicing factor 3b [K12892]
  srsf3a (112144809): serine/arginine-rich splicing factor 3a [K12892]
  srsf5b (112140987): serine and arginine rich splicing factor 5b [K12893]
  srsf5a (112148547): serine and arginine rich splicing factor 5a isoform X1 [K12893]
  srsf4 (112161630): serine/arginine-rich splicing factor 4 [K12893]
  112159034: serine/arginine-rich splicing factor 6 isoform X1 [K12893]
  srsf7a (112149522): serine and arginine rich splicing factor 7a isoform X1 [K12896]
  srsf9 (112163197): serine/arginine-rich splicing factor 9 [K21123]
  nxf1a (112153319): nuclear RNA export factor 1 isoform X1 [K14284]
  112157564: aly/REF export factor 2 [K12881]
  alyref (112146590): THO complex subunit 4 [K12881]
  112150637: tumor necrosis factor ligand superfamily member 6 isoform X1 [K04389]
  cd40lg (112153304): CD40 ligand [K04389]
  fas (112161604): tumor necrosis factor receptor superfamily member 6 [K04390]
  tnfrsf1a (112143685): tumor necrosis factor receptor superfamily member 1A [K03158]
  tradd (112161095): tumor necrosis factor receptor type 1-associated DEATH domain protein [K03171]
  fadd (112160870): protein FADD [K02373]
  casp8 (112147424): caspase-8 [K04398; EC 3.4.22.61]
  112147426: caspase-8 [K04398; EC 3.4.22.61]
  112158138: apoptosis regulator BAX-like [K02159]
  112145947: apoptosis regulator BAX [K02159]
  badb (112155974): BCL2 associated agonist of cell death b [K02158]
  bcl2b (112147591): apoptosis regulator Bcl-2 [K02161]
  112144934: bcl-2-like protein 1 [K04570]
  bcl2l1 (112159139): bcl-2-like protein 1 [K04570]
  112154732: cytochrome c iso-1/iso-2 [K08738]
  112138721: cytochrome c iso-1/iso-2 isoform X1 [K08738]
  apaf1 (112157788): apoptotic protease-activating factor 1 [K02084]
  casp9 (112159047): caspase-9 isoform X1 [K04399; EC 3.4.22.62]
  casp3a (112137236): caspase-3a [K02187; EC 3.4.22.56]
  112153020: caspase-3 [K02187; EC 3.4.22.56]

[Compounds on the reference map, across all species]
Phosphatidylinositol-3,4,5-trisphosphate; Cyclic GMP-AMP; 2-5A

[Related pathways]
  Spliceosome; Proteasome; p53 signaling pathway; Apoptosis; Toll-like receptor signaling pathway; RIG-I-like receptor signaling pathway
